Organism: Physcomitrium patens
Source: MapMan bin assignment (PLAZA 5.0)

Genes assigned to this bin (3):
- Pp3c1_13300
- Pp3c1_13308
- LOC112293494 (uncharacterized LOC112293494)

MapMan bin: Chromatin organisation > nucleosome remodeling > other chromatin remodeling activities > SMARCAL1-like group > chromatin remodeling factor (SMARCAL1)
Identifier: 12.4.8.4.1
Parent bin: Chromatin organisation > nucleosome remodeling > other chromatin remodeling activities > SMARCAL1-like group
